DNA replication in Mycobacterium simiae

Class: Genetic information processing. Proteins placed by automatic annotation (unreviewed entries).

Member: ribonucleoside-diphosphate reductase (EC 1.17.4.1). Genes: B5M45_24150 (A0A1X0XSU0), B5M45_23960 (A0A1X0XT31), nrdF (F0Q45_06860, A0A5B1BSD5), nrdE (F0Q45_06880, A0A5B1BSF2), F0Q45_04755 (A0A5B1BTT1)
  a 2'-deoxyribonucleoside 5'-diphosphate + [thioredoxin]-disulfide + H2O = a ribonucleoside 5'-diphosphate + [thioredoxin]-dithiol [RHEA:23252]
